Riboflavin/FAD biosynthesis in Dermatobacter hominis Kera-3

Genome GCF_020715685.1 (Actinomycetota); 9 of 12 orthologous groups present.

- ribA, GTP cyclohydrolase II (COG0807; EC 3.5.4.25): LH044_RS01425 (WP_227758016.1, 416 aa)
  GTP + 4 H2O = 2,5-diamino-6-hydroxy-4-(5-phosphoribosylamino)-pyrimidine + formate + 2 phosphate + 3 H(+)
- ArfB, 2-amino-5-formylamino-6-ribosylaminopyrimidin-4-one 5'-monophosphate deformylase (COG1402; EC 3.5.1.102): LH044_RS09510 (WP_227759791.1, 240 aa)
  2-amino-5-formylamino-6-(5-phospho-D-ribosylamino)pyrimidin-4(3H)-one + H2O = 2,5-diamino-6-(1-D-ribosylamino)pyrimidin-4(3H)-one 5'-phosphate + formate + H(+)
- RibD1, Diaminohydroxyphosphoribosylaminopyrimidine deaminase (COG0117; EC 3.5.4.26): LH044_RS01415 (WP_227758014.1, 364 aa)
  2,5-diamino-6-hydroxy-4-(5-phosphoribosylamino)-pyrimidine + H2O + H(+) = 5-amino-6-(5-phospho-D-ribosylamino)uracil + NH4(+)
- RibD2, 5-amino-6-(5-phosphoribosylamino)uracil reductase (COG1985; EC 1.1.1.193): LH044_RS01415 (WP_227758014.1, 364 aa), LH044_RS04540 (WP_227758612.1, 252 aa)
  5-amino-6-(5-phospho-D-ribitylamino)uracil + NADP(+) = 5-amino-6-(5-phospho-D-ribosylamino)uracil + NADPH + H(+)
- RibB, 3,4-dihydroxy-2-butanone 4-phosphate synthase (COG0108; EC 4.1.99.12): LH044_RS01425 (WP_227758016.1, 416 aa)
  D-ribulose 5-phosphate = (2S)-2-hydroxy-3-oxobutyl phosphate + formate + H(+)
- RibE, 6,7-dimethyl-8-ribityllumazine synthase (COG0054; EC 2.5.1.78): LH044_RS01430 (WP_227758017.1, 168 aa)
  (2S)-2-hydroxy-3-oxobutyl phosphate + 5-amino-6-(D-ribitylamino)uracil = 6,7-dimethyl-8-(1-D-ribityl)lumazine + phosphate + 2 H2O + H(+)
- RibC, Riboflavin synthase (COG0307; EC 2.5.1.9): LH044_RS01420 (WP_227758015.1, 206 aa)
  2 6,7-dimethyl-8-(1-D-ribityl)lumazine + H(+) = 5-amino-6-(D-ribitylamino)uracil + riboflavin
- RibF1, FAD synthase (COG0196; EC 2.7.7.2): LH044_RS04755 (WP_227758654.1, 328 aa)
  FMN + ATP + H(+) = FAD + diphosphate
- RibL, FAD synthase (COG0615; EC 2.7.7.2): LH044_RS19530 (WP_227757314.1, 172 aa)
  FMN + ATP + H(+) = FAD + diphosphate
Not found in this genome: gch3 (COG2429), RibCA (COG1731), RifK (COG1339)
